Organism: Lampropedia cohaerens. Proteins placed by automatic annotation (unreviewed entries).

Sub-pathway: protoheme from protoporphyrin-IX
Step 1 of 1: protoporphyrin ferrochelatase (EC 4.98.1.1); coproporphyrin ferrochelatase (EC 4.99.1.9). Genes: hemH (AAV94_13145, A0A0U1PWU9)
  heme b + 2 H(+) = protoporphyrin IX + Fe(2+) [RHEA:22584]
  Fe-coproporphyrin III + 2 H(+) = coproporphyrin III + Fe(2+) [RHEA:49572]

Pathway: protoheme biosynthesis (porphyrin-containing compound metabolism) in Lampropedia cohaerens.
